# meloxicam pharmacodynamics pathway

Organism: Sus scrofa
Source: Rat Genome Database Pathway Ontology annotations
Evidence codes: ISO sequence orthology

The pathway of meloxicam-target interaction and of the biochemical or physiological responses to drug. The drug is a non-selective cyclooxygenase (COX) inhibitor. Genetic variations can cause differences in the response of the organism to the drug.

Genes annotated directly: ISO from SMPDB (25):
LOC110255237 PRXL2B LOC110261221 LOC110256483 ALOX12B AKR1C1 ALOX15B PTGDS PTGES PTGS1 LOC110259329 TBXAS1 PTGS2 EPHX2 ALOX15 PLA2G4B LTC4S PTGIS ALOX12 CYP2B6B GPX1 CYP2U1 LTA4H CYP2E1 ALOX5

Identifier: PW:0001950
Parent terms: is a meloxicam drug pathway
